Tricarboxylic acid cycle in Martelella mediterranea

Class: Carbohydrate metabolism. Proteins placed by automatic annotation (unreviewed entries).

Sub-pathway: isocitrate from oxaloacetate
Step 1 of 2: citrate synthase (unknown stereospecificity) (EC 2.3.3.16); citrate (Si)-synthase (EC 2.3.3.1). Genes: EDC90_100951 (A0A4R3NTS5)
  oxaloacetate + acetyl-CoA + H2O = citrate + CoA + H(+) [RHEA:16845]
Step 1 of 2: citrate synthase (unknown stereospecificity) (EC 2.3.3.16); citrate (Si)-synthase (EC 2.3.3.1); 2-methylcitrate synthase (EC 2.3.3.5). Genes: EDC90_100785 (A0A4R3NZM8)
  oxaloacetate + acetyl-CoA + H2O = citrate + CoA + H(+) [RHEA:16845]
  propanoyl-CoA + oxaloacetate + H2O = (2S,3S)-2-methylcitrate + CoA + H(+) [RHEA:23780]
Step 2 of 2: aconitate hydratase (EC 4.2.1.3); 2-methylisocitrate dehydratase (EC 4.2.1.99). Genes: EDC90_1003110 (A0A4R3NXB0)
  citrate = D-threo-isocitrate [RHEA:10336]
  (2S,3R)-3-hydroxybutane-1,2,3-tricarboxylate = 2-methyl-cis-aconitate + H2O [RHEA:17941]

Sub-pathway: succinate from succinyl-CoA (ligase route)
Step 1 of 1: succinate--CoA ligase (ADP-forming) (EC 6.2.1.5); succinate--CoA ligase (GDP-forming) (EC 6.2.1.4). Genes: sucD (EDC90_1001144, A0A4R3NX95)
  succinate + ATP + CoA = succinyl-CoA + ADP + phosphate [RHEA:17661]
  GTP + succinate + CoA = succinyl-CoA + GDP + phosphate [RHEA:22120]
Step 1 of 1: succinate--CoA ligase (ADP-forming) (EC 6.2.1.5); succinate--CoA ligase (GDP-forming) (EC 6.2.1.4); malate--CoA ligase (EC 6.2.1.9). Genes: sucC (EDC90_1001143, A0A4R3NZI5)
  succinate + ATP + CoA = succinyl-CoA + ADP + phosphate [RHEA:17661]
  GTP + succinate + CoA = succinyl-CoA + GDP + phosphate [RHEA:22120]
  (S)-malate + ATP + CoA = (S)-malyl-CoA + ADP + phosphate [RHEA:26193]

Sub-pathway: fumarate from succinate (eukaryal route)
Step 1 of 1: succinate dehydrogenase (EC 1.3.5.1). Genes: EDC90_100416 (A0A4R3NV94), EDC90_100417 (A0A4R3NWL1)
  a quinone + succinate = fumarate + a quinol [RHEA:40523]

Sub-pathway: (S)-malate from fumarate
Step 1 of 1: fumarate hydratase (EC 4.2.1.2). Genes: fumC (EDC90_100817, A0A4R3NV19)
  (S)-malate = fumarate + H2O [RHEA:12460]

Not placed at a step:
Other members. Genes: EDC90_100415 (A0A4R3NX74)
